7,8-dihydroneopterin triphosphate biosynthesis in Aliigemmobacter aestuarii

Class: Cofactor biosynthesis. Proteins placed by automatic annotation (unreviewed entries).

Sub-pathway: 7,8-dihydroneopterin triphosphate from GTP
Step 1 of 1: GTP cyclohydrolase I (EC 3.5.4.16). Genes: folE2 (E7811_14425, A0A4S3MK27)
  GTP + H2O = 7,8-dihydroneopterin 3'-triphosphate + formate + H(+) [RHEA:17473]
